A KEGG organism pathway
Organism: Anaerohalosphaera lusitana (Prokaryotes > Bacteria > Planctomycetota > Anaerohalosphaera)
Projected from a reference pathway through KEGG orthologs, so not all of it need apply to this organism.

## Interactions and regulation (reference wiring, genes placed by orthology)
  Key: -> activation, -| inhibition, => induced expression, =| repressed expression, --- binding, -+- dissociation, ..> indirect effect, -/- lost interaction, ... state change.
  ynjE is linked to nifS (relation type not given)
  nifS -> thiF
  STSP2_00564 [thiS] -> moeB_1

## Genes
  nifS (STSP2_02786): Cysteine desulfurase [K04487; EC 2.8.1.7]
  mnmA (STSP2_02245): tRNA-specific 2-thiouridylase MnmA [K00566; EC 2.8.1.13]
  ynjE (STSP2_03354): Thiosulfate sulfurtransferase YnjE precursor [K21028; EC 2.8.1.11]
  thiF (STSP2_01893): Sulfur carrier protein ThiS adenylyltransferase [K21029; EC 2.7.7.80]
  STSP2_00564: sulfur carrier protein ThiS [K03154]
  moeB_1 (STSP2_02472): Molybdopterin-synthase adenylyltransferase [K03148; EC 2.7.7.73]

The pathway described above: Sulfur relay system - Anaerohalosphaera lusitana
KEGG pathway alus04122
Class: Genetic Information Processing > Folding, sorting and degradation
